N(7)-methylguanine-tRNA biosynthesis in Noviherbaspirillum saxi

Class: tRNA modification. Proteins placed by automatic annotation (unreviewed entries).

Member: tRNA (guanine(46)-N(7))-methyltransferase (EC 2.1.1.33). Genes: trmB (D3871_04315, A0A3A3FV18)
  guanosine(46) in tRNA + S-adenosyl-L-methionine = N(7)-methylguanosine(46) in tRNA + S-adenosyl-L-homocysteine [RHEA:42708]
